Pathway: Amphetamine addiction - Otolemur garnettii (small-eared galago)
KEGG pathway oga05031
Organism: Otolemur garnettii (small-eared galago) (Eukaryotes > Animals > Mammals > Primates)
Derived from the reference map by orthology, which does not show that the pathway is active here.
Class: Human Diseases > Substance dependence

Amphetamine is a psychostimulant drug that exerts persistent addictive effects. Most addictive drugs increase extracellular concentrations of dopamine (DA) in nucleus accumbens (NAc) and medial prefrontal cortex (mPFC), projection areas of mesocorticolimbic DA neurons and key components of the "brain reward circuit". Amphetamine achieves this elevation in extracellular levels of DA by promoting efflux from synaptic terminals. Acute administration of amphetamine induces phosphorylation of cAMP response element-binding protein (CREB) and expression of a number of immediate early genes (IEGs), such as c-fos. The IEGs is likely to initiate downstream molecular events, which may have important roles in the induction and maintenance of addictive states. Chronic exposure to amphetamine induces a unique transcription factor delta FosB, which plays an essential role in long-term adaptive changes in the brain.

## Interactions and regulation (reference wiring, genes placed by orthology)
  Key: -> activation, -| inhibition, => induced expression, =| repressed expression, --- binding, -+- dissociation, ..> indirect effect, -/- lost interaction, ... state change.
  Dopamine -> DRD1
  Amfetamine (INN) -| MAOA/MAOB
  PRKCA/PRKCB/PRKCG -> SLC6A3
  SLC6A3 --- STX1A
  L-Glutamate -> GRIN1 group (GRIN1, GRIN2A, GRIN2B, GRIN2C, GRIN2D, GRIN3A, GRIN3B); GRIA1 group (GRIA1, GRIA2, GRIA3, GRIA4)
  Calcium cation --- CALML6 group (CALML6, CALM3, CALML4, CALM2, CALML5, CALM1, 100952803 [CALM], 100956147 [CALM], 100942721 [CALM])
  CALML6 group -> CAMK2G group (CAMK2G, CAMK2B, CAMK2D, CAMK2A, CAMK4)
  CAMK2G group -> CREB1 group (CREB1, ATF2, ATF4, CREB3L4, CREB3L2, CREB3, CREB3L1, CREB3L3, CREB5, ATF6B)
  CREB1 group => PDYN; ARC; FOS
  Amfetamine (INN) -> TH
  Amfetamine (INN) -> CAMK2B group (CAMK2G, CAMK2B, CAMK2D, CAMK2A)
  CAMK2B group -> SLC6A3
  DRD1 -> 100966244 [GNAS]/100966563 [GNAS]
  100966244 [GNAS]/100966563 [GNAS] -> ADCY5
  ADCY5 -> 3',5'-Cyclic AMP
  3',5'-Cyclic AMP -> PRKACA/PRKACB
  PRKACA/PRKACB -> GRIA1 group; GRIN1 group; CACNA1C/CACNA1D (phosphorylation)
  PPP1R1B -| PPP1CA/PPP1CB/100945379 [PPP1C]
  PPP1CA/PPP1CB/100945379 [PPP1C] -| CREB1 group (dephosphorylation)
  CALML6 group -> PPP3CC group (PPP3CC, PPP3CA, PPP3CB, PPP3R2, PPP3R1)
  CREB1 group => FOSB
  FOSB --- JUN; SIRT1; HDAC2/HDAC1/100949586 [HDAC1_2]
  FOSB =| FOS
  SIRT1 =| FOS
  HDAC2/HDAC1/100949586 [HDAC1_2] =| FOS

## Genes
  TH (100957987): tyrosine 3-monooxygenase isoform X2 [K00501; EC 1.14.16.2]
  DDC (100944231): aromatic-L-amino-acid decarboxylase [K01593; EC 4.1.1.28, 4.1.1.105]
  SLC18A1 (100947676): chromaffin granule amine transporter isoform X1 [K08155]
  SLC18A2 (100960769): synaptic vesicular amine transporter [K08155]
  MAOA (100966845): amine oxidase [flavin-containing] A [K00274; EC 1.4.3.4]
  MAOB (100944892): amine oxidase [flavin-containing] B [K00274; EC 1.4.3.4]
  SLC6A3 (100965905): sodium-dependent dopamine transporter [K05036]
  CACNA1C (100964267): voltage-dependent L-type calcium channel subunit alpha-1C [K04850]
  CACNA1D (100953767): voltage-dependent L-type calcium channel subunit alpha-1D isoform X2 [K04851]
  GRIN1 (100963635): glutamate receptor ionotropic, NMDA 1 isoform X2 [K05208]
  GRIN2A (100943201): glutamate receptor ionotropic, NMDA 2A isoform X1 [K05209]
  GRIN2B (100966817): glutamate receptor ionotropic, NMDA 2B [K05210]
  GRIN2C (100955117): glutamate receptor ionotropic, NMDA 2C [K05211]
  GRIN2D (100962947): glutamate receptor ionotropic, NMDA 2D [K05212]
  GRIN3A (100959828): glutamate receptor ionotropic, NMDA 3A [K05213]
  GRIN3B (100962049): glutamate receptor ionotropic, NMDA 3B [K05214]
  GRIA1 (100960112): glutamate receptor 1 [K05197]
  GRIA2 (100965104): glutamate receptor 2 isoform X2 [K05198]
  GRIA3 (100952440): glutamate receptor 3 isoform X2 [K05199]
  GRIA4 (100950572): glutamate receptor 4 isoform X1 [K05200]
  DRD1 (100967027): D(1A) dopamine receptor [K04144]
  PRKCA (100965377): protein kinase C alpha type [K02677; EC 2.7.11.13]
  PRKCB (100943579): protein kinase C beta type isoform X2 [K19662; EC 2.7.11.13]
  PRKCG (100956877): protein kinase C gamma type isoform X2 [K19663; EC 2.7.11.13]
  STX1A (100963214): syntaxin-1A isoform X2 [K04560]
  CAMK2G (100941825): calcium/calmodulin-dependent protein kinase type II subunit gamma [K04515; EC 2.7.11.17]
  CAMK2B (100955681): calcium/calmodulin-dependent protein kinase type II subunit beta isoform X2 [K04515; EC 2.7.11.17]
  CAMK2D (100956846): calcium/calmodulin-dependent protein kinase type II subunit delta isoform X2 [K04515; EC 2.7.11.17]
  CAMK2A (100950655): calcium/calmodulin-dependent protein kinase type II subunit alpha isoform X1 [K04515; EC 2.7.11.17]
  100952803: calmodulin-like [K02183]
  100956147: calmodulin-like [K02183]
  CALML6 (105887316): calmodulin-like protein 6 [K02183]
  100942721: calmodulin-like [K02183]
  CALM3 (100941613): calmodulin-3 [K02183]
  CALML4 (100964319): calmodulin-like protein 4 isoform X1 [K02183]
  CALM2 (100946498): calmodulin-2 [K02183]
  CALML5 (100966114): calmodulin-like protein 5 [K02183]
  CALM1 (100948288): calmodulin-1 [K02183]
  CAMK4 (100963188): calcium/calmodulin-dependent protein kinase type IV [K05869; EC 2.7.11.17]
  100966244: neuroendocrine secretory protein 55 [K04632]
  100966563: guanine nucleotide-binding protein G(s) subunit alpha isoforms XLas isoform X1 [K04632]
  ADCY5 (100942320): LOW QUALITY PROTEIN: adenylate cyclase type 5 [K08045; EC 4.6.1.1]
  PRKACA (100964083): cAMP-dependent protein kinase catalytic subunit alpha isoform X1 [K04345; EC 2.7.11.11]
  PRKACB (100966533): cAMP-dependent protein kinase catalytic subunit beta isoform X1 [K04345; EC 2.7.11.11]
  PPP1R1B (100955947): protein phosphatase 1 regulatory subunit 1B [K15494]
  PPP1CA (100941909): serine/threonine-protein phosphatase PP1-alpha catalytic subunit [K06269; EC 3.1.3.16]
  PPP1CB (100960152): serine/threonine-protein phosphatase PP1-beta catalytic subunit [K06269; EC 3.1.3.16]
  100945379: serine\/threonine-protein phosphatase PP1-gamma catalytic subunit-like [K06269; EC 3.1.3.16]
  CREB1 (100964324): cyclic AMP-responsive element-binding protein 1 isoform X2 [K05870]
  ATF2 (100966891): cyclic AMP-dependent transcription factor ATF-2 [K04450]
  ATF4 (100940993): cyclic AMP-dependent transcription factor ATF-4 [K04374]
  CREB3L4 (100966324): cyclic AMP-responsive element-binding protein 3-like protein 4 [K09048]
  CREB3L2 (100951671): cyclic AMP-responsive element-binding protein 3-like protein 2 [K09048]
  CREB3 (100941510): LOW QUALITY PROTEIN: cyclic AMP-responsive element-binding protein 3 [K09048]
  CREB3L1 (100955062): cyclic AMP-responsive element-binding protein 3-like protein 1 [K09048]
  CREB3L3 (100952085): cyclic AMP-responsive element-binding protein 3-like protein 3 isoform X1 [K09048]
  CREB5 (100952718): cyclic AMP-responsive element-binding protein 5 isoform X1 [K09047]
  ATF6B (100951769): cyclic AMP-dependent transcription factor ATF-6 beta isoform X2 [K09049]
  PDYN (100944080): proenkephalin-B [K15840]
  ARC (100950893): activity-regulated cytoskeleton-associated protein [K15867]
  FOS (100953435): proto-oncogene c-Fos [K04379]
  PPP3CC (100961754): serine/threonine-protein phosphatase 2B catalytic subunit gamma isoform isoform X1 [K04348; EC 3.1.3.16]
  PPP3CA (100961025): serine/threonine-protein phosphatase 2B catalytic subunit alpha isoform [K04348; EC 3.1.3.16]
  PPP3CB (100945846): serine/threonine-protein phosphatase 2B catalytic subunit beta isoform isoform X2 [K04348; EC 3.1.3.16]
  PPP3R2 (105886540): calcineurin subunit B type 2 [K06268]
  PPP3R1 (105887331): calcineurin subunit B type 1 [K06268]
  JUN (100965098): transcription factor AP-1 [K04448]
  FOSB (100959899): protein fosB [K09029]
  SIRT1 (100966528): NAD-dependent protein deacetylase sirtuin-1 isoform X1 [K11411; EC 2.3.1.286]
  HDAC2 (100942963): histone deacetylase 2 [K06067; EC 3.5.1.98]
  HDAC1 (100965265): histone deacetylase 1 isoform X2 [K06067; EC 3.5.1.98]
  100949586: LOW QUALITY PROTEIN: histone deacetylase 2-like [K06067; EC 3.5.1.98]

## Compounds on the reference map, across all species
L-Glutamate; Hydrogen peroxide; Calcium cation; L-Tyrosine; 3,4-Dihydroxy-L-phenylalanine; 3',5'-Cyclic AMP; 3,4-Dihydroxyphenylacetate; Sodium cation; Dopamine

## Related pathways
  Dopaminergic synapse
